Pantoea sp. SGAir0184

Carbohydrate-active enzymes of this genome, by CAZy family (locus or protein name [GenBank protein]).
Taxonomy ID: 2070352
Lineage: cellular organisms; Bacteria; Pseudomonadati; Pseudomonadota; Gammaproteobacteria; Enterobacterales; Erwiniaceae; Pantoea; unclassified Pantoea
Glycoside Hydrolases (GH) in 42 proteins; GlycosylTransferases (GT) in 59 proteins; Carbohydrate Esterases (CE) in 3 proteins; Carbohydrate-Binding Modules (CBM) in 9 proteins

GH1 (4): C1N60_04060 [XIH58379.1]; C1N60_12500 [XIH59935.1]; C1N60_20395 [XIH61564.1]; C1N60_15555 [XIH60495.1]
GH2 (1): C1N60_15510 (LacZ) [XIH60487.1]
GH3 (2): C1N60_12205 [XIH59879.1]; C1N60_13665 [XIH60157.1]
GH4 (1): C1N60_16850 [XIH60740.1]
GH8 (1): C1N60_19070 [XIH61142.1]
GH9 (1): C1N60_04555 [XIH58473.1]
GH13 (3): C1N60_20675 (TreY) [XIH61616.1]; C1N60_00705 (TreC) [XIH57777.1]; C1N60_01175 [XIH57863.1]
GH15 (2): C1N60_20530 [XIH61590.1]; C1N60_13700 [XIH60164.1]
GH19 (1): C1N60_08870 [XIH59257.1]
GH20 (1): C1N60_17160 [XIH60800.1]
GH23 (4): C1N60_03655 [XIH58302.1]; C1N60_05220 [XIH58584.1]; C1N60_12010 [XIH59844.1]; C1N60_03800 [XIH58330.1]
GH23+CBM50+CBM50 (1): C1N60_15915 [XIH60565.1]
GH24 (2): C1N60_15715 [XIH60526.1]; C1N60_11815 [XIH59805.1]
GH31 (1): C1N60_08540 [XIH59198.1]
GH32 (1): C1N60_19990 [XIH61486.1]
GH33 (1): C1N60_17735 [XIH60906.1]
GH37 (2): C1N60_16760 (TreF) [XIH60724.1]; C1N60_11985 (TreA) [XIH59839.1]
GH43 (1): C1N60_16385 [XIH60651.1]
GH73 (1): C1N60_12325 (FlgJ) [XIH59903.1]
GH77 (2): C1N60_01155 [XIH57859.1]; C1N60_23055 [XIH62052.1]
GH102 (1): C1N60_04310 [XIH58425.1]
GH103 (1): C1N60_04580 [XIH58478.1]
GH186 (2): C1N60_06940 (MdoD) [XIH58901.1]; C1N60_12485 (MdoG) [XIH61431.1]
GHnc (1): C1N60_23265 [XIH62123.1]
GT1 (1): C1N60_21680 [XIH61799.1]
GT2 (16): C1N60_19090 (BcsA) [XIH61146.1]; C1N60_05195 [XIH58580.1]; C1N60_07490 [XIH59003.1]; C1N60_19045 (BcsA) [XIH61137.1]; C1N60_15655 [XIH60515.1]; C1N60_22845 [XIH62011.1]; C1N60_19390 [XIH61204.1]; C1N60_12550 [XIH59945.1]; C1N60_19410 [XIH61208.1]; C1N60_12480 [XIH59932.1]; C1N60_00720 [XIH57780.1]; C1N60_12905 [XIH60009.1]; C1N60_17715 [XIH60902.1]; C1N60_07495 [XIH59004.1]; C1N60_07590 [XIH59021.1]; C1N60_15645 [XIH60513.1]
GT4 (7): C1N60_19340 [XIH61194.1]; C1N60_19380 [XIH61202.1]; C1N60_07580 [XIH61390.1]; C1N60_19400 [XIH61206.1]; C1N60_07515 [XIH59007.1]; C1N60_07500 [XIH61389.1]; C1N60_07575 [XIH59019.1]
GT4+GT4 (1): C1N60_07560 [XIH59016.1]
GT5 (1): C1N60_18330 [XIH61021.1]
GT8 (2): C1N60_17725 [XIH60904.1]; C1N60_07765 [XIH59053.1]
GT9 (4): C1N60_19395 (RfaQ) [XIH61205.1]; C1N60_19365 [XIH61199.1]; C1N60_00370 (fragment) [XIH57719.1]; C1N60_19370 [XIH61200.1]
GT19 (1): C1N60_16055 [XIH60587.1]
GT20 (2): C1N60_11510 [XIH59752.1]; C1N60_22155 [XIH62091.1]
GT25 (1): C1N60_08075 [XIH61395.1]
GT26 (1): C1N60_18895 [XIH61108.1]
GT28 (1): C1N60_16490 (MurG) [XIH60672.1]
GT30 (1): C1N60_19405 [XIH61207.1]
GT35 (3): C1N60_01150 [XIH57858.1]; C1N60_18325 [XIH61020.1]; C1N60_23060 [XIH62053.1]
GT41 (1): C1N60_08410 [XIH59175.1]
GT51 (4): C1N60_05325 [XIH58605.1]; C1N60_01235 [XIH57874.1]; C1N60_17520 [XIH60865.1]; C1N60_16205 (MrcB) [XIH60616.1]
GT56 (1): C1N60_18905 [XIH61110.1]
GT81 (1): C1N60_08210 [XIH59136.1]
GT83 (1): C1N60_22860 [XIH62014.1]
GT101 (1): C1N60_10010 [XIH59471.1]
GT119 (2): C1N60_14320 [XIH61443.1]; C1N60_16495 [XIH60673.1]
GT120 (1): C1N60_18900 [XIH61109.1]
GT121 (2): C1N60_17720 [XIH60903.1]; C1N60_19475 [XIH61221.1]
GT122 (1): C1N60_00195 [XIH57689.1]
GTnc (2): C1N60_10895 (fragment) [XIH59636.1]; C1N60_00725 [XIH57781.1]
CE4 (1): C1N60_15870 (PuuE) [XIH60557.1]
CE9 (1): C1N60_14175 [XIH61442.1]
CE11 (1): C1N60_16460 (LpxC) [XIH60666.1]
CBM48+GH13 (4): C1N60_20670 (TreZ) [XIH61615.1]; C1N60_18340 [XIH61023.1]; C1N60_18345 [XIH61024.1]; C1N60_20680 (GlgX) [XIH61617.1]
CBM50 (3): C1N60_09100 [XIH59301.1]; C1N60_15290 [XIH60446.1]; C1N60_04565 [XIH58475.1]
CBM50+CBM50 (1): C1N60_01980 [XIH58007.1]